Organism: Helicobacter brantae. Proteins placed by automatic annotation (unreviewed entries).

Sub-pathway: 7,8-dihydroneopterin triphosphate from GTP
Step 1 of 1: GTP cyclohydrolase I (EC 3.5.4.16). Genes: folE (CQA58_03820, A0A3D8J233)
  GTP + H2O = 7,8-dihydroneopterin 3'-triphosphate + formate + H(+) [RHEA:17473]

Pathway: 7,8-dihydroneopterin triphosphate biosynthesis (cofactor biosynthesis) in Helicobacter brantae.
